D-alanine biosynthesis in Kineosphaera limosa NBRC 100340

Class: Amino-acid biosynthesis. Proteins placed by automatic annotation (unreviewed entries).

Sub-pathway: D-alanine from L-alanine
Step 1 of 1: alanine racemase (EC 5.1.1.1). Genes: alr (KILIM_003_00180, K6WJX5)
  L-alanine = D-alanine [RHEA:20249]
